Organism: Medicago truncatula
Source: PlantRegMap
Method: promoter motif matches that lie in conserved elements or pass the FunTFBS conservation filter

Targets with a functional binding site (FunTFBS) (16):
Medtr1g101330, Medtr8g086270, Medtr2g043040, Medtr3g089420, Medtr2g008710, Medtr4g018880, Medtr4g114870, Medtr7g110880, Medtr8g062150, Medtr3g088435, Medtr4g082340, Medtr6g051800, Medtr4g115170, Medtr3g105510, Medtr1g025620, Medtr3g102140

Targets with a motif in a conserved element (145):
Medtr3g072630, Medtr0229s0020, Medtr7g010100, Medtr3g073990, Medtr5g034130, Medtr6g088280, Medtr7g015870, Medtr6g078970, Medtr1g101010, Medtr3g072590, Medtr8g079462, Medtr3g092050, Medtr8g066290, Medtr3g095790, Medtr8g086390, Medtr2g104100, Medtr4g117360, Medtr1g102425, Medtr2g096010, Medtr6g018300, Medtr7g108520, Medtr1g070970, Medtr4g108360, Medtr2g016360, Medtr0224s0030,
Medtr6g075040, Medtr4g126320, Medtr3g035635, Medtr5g085200, Medtr7g451260, Medtr0055s0080, Medtr8g070970, Medtr8g092720, Medtr1g015390, Medtr3g065220, Medtr4g064923, Medtr8g092820, Medtr3g030440, Medtr8g079465, Medtr5g009810, Medtr2g013490, Medtr2g041090, Medtr3g114920, Medtr8g031510, Medtr8g098850, Medtr2g084255, Medtr7g065990, Medtr5g024180, Medtr1g084030, Medtr7g073380,
Medtr3g035650, Medtr4g013220, Medtr5g031020, Medtr2g016800, Medtr7g056117, Medtr7g117030, Medtr4g077440, Medtr1g073210, Medtr2g435540, Medtr4g048230, Medtr6g074870, Medtr7g099280, Medtr2g023540, Medtr1g018640, Medtr4g019150, Medtr5g083170, Medtr1g108690, Medtr1g081790, Medtr4g115330, Medtr8g058530, Medtr6g080300, Medtr0027s0090, Medtr1g027740, Medtr0055s0130, Medtr8g103890,
Medtr7g105170, Medtr4g064360, Medtr1g084170, Medtr7g047670, Medtr3g115150, Medtr3g091540, Medtr1g107560, Medtr5g005350, Medtr8g100050, Medtr4g094905, Medtr1g115430, Medtr3g074700, Medtr8g042900, Medtr4g077430, Medtr3g070440, Medtr4g077797, Medtr5g021450, Medtr8g099030, Medtr3g030390, Medtr7g093530, Medtr3g456050, Medtr2g024390, Medtr7g053160, Medtr3g104980, Medtr5g054780,
Medtr7g082240, Medtr7g102590, Medtr4g116990, Medtr7g096100, Medtr0002s0280, Medtr3g090860, Medtr7g073430, Medtr6g086805, Medtr8g479360, Medtr4g079650, Medtr2g061370, Medtr4g006040, Medtr7g084880, Medtr4g013050, Medtr1g018680, Medtr4g007440, Medtr2g033370, Medtr2g067870, Medtr8g102900, Medtr3g092720, Medtr1g022500, Medtr4g062100, Medtr2g031350, Medtr2g062990, Medtr8g461300,
Medtr8g099510, Medtr4g088150, Medtr2g016320, Medtr5g077960, Medtr7g088730, Medtr5g063620, Medtr5g027790, Medtr4g077450, Medtr6g017210, Medtr5g081230, Medtr3g098960, Medtr3g100270, Medtr8g469540, Medtr3g093970, Medtr1g082400, Medtr4g068820, Medtr3g071300, Medtr3g030480, Medtr4g075060, Medtr8g103900

Regulon: Medtr8g090205 targets
